Coenzyme A biosynthesis in Kaistella flava (ex Peng et al. 2021)

Class: Cofactor biosynthesis. Proteins placed by automatic annotation (unreviewed entries).

Sub-pathway: CoA from (R)-pantothenate
Step 1 of 5: pantothenate kinase (EC 2.7.1.33). Genes: coaX (Q73A0000_12210, A0A7M2YAD5)
  (R)-pantothenate + ATP = (R)-4'-phosphopantothenate + ADP + H(+) [RHEA:16373]
Step 3 of 5: phosphopantothenoylcysteine decarboxylase (EC 4.1.1.36); phosphopantothenate--cysteine ligase (CTP) (EC 6.3.2.5). Genes: coaBC (Q73A0000_13050, A0A7M2YAB6)
  N-[(R)-4-phosphopantothenoyl]-L-cysteine + H(+) = (R)-4'-phosphopantetheine + CO2 [RHEA:16793]
  (R)-4'-phosphopantothenate + L-cysteine + CTP = N-[(R)-4-phosphopantothenoyl]-L-cysteine + CMP + diphosphate + H(+) [RHEA:19397]
Step 4 of 5: pantetheine-phosphate adenylyltransferase (EC 2.7.7.3). Genes: coaD (Q73A0000_14840, A0A7M2YBD6)
  (R)-4'-phosphopantetheine + ATP + H(+) = 3'-dephospho-CoA + diphosphate [RHEA:19801]
Step 5 of 5: dephospho-CoA kinase (EC 2.7.1.24). Genes: coaE (Q73A0000_14780, A0A7M2YD32)
  3'-dephospho-CoA + ATP = ADP + CoA + H(+) [RHEA:18245]
